# Novobiocin biosynthesis - Methanosarcina acetivorans
KEGG pathway mac00401
Organism: Methanosarcina acetivorans (Prokaryotes > Archaea > Methanobacteriota > Methanosarcina)
The steps and any description are KEGG's general ones. This genome's genes are matched to them by orthology.
Class: Metabolism > Biosynthesis of other secondary metabolites

[Reactions]
- L-Tyrosine <=> 3-(4-Hydroxyphenyl)pyruvate. L-Tyrosine + 2-Oxoglutarate <=> 3-(4-Hydroxyphenyl)pyruvate + L-Glutamate (R00734, EC 2.6.1.1, 2.6.1.9). Catalysed by aspartate aminotransferase: MA_1385, aspB (MA_1819); histidinol-phosphate aminotransferase: hisC (MA_0118).
- Prephenate => 3-(4-Hydroxyphenyl)pyruvate. Prephenate + NAD+ <=> 3-(4-Hydroxyphenyl)pyruvate + CO2 + NADH + H+ (R01728, EC 1.3.1.12). Catalysed by prephenate dehydrogenase: MA_4595.
